Pathway: Fatty acid biosynthesis - Sphingomonas sinipercae
KEGG pathway ssin00061
Organism: Sphingomonas sinipercae (Prokaryotes > Bacteria > Alphaproteobacteria > Sphingomonas)
Genes are placed on KEGG's reference pathway by orthology. The organism may not use every step.
Class: Metabolism > Lipid metabolism

## Fatty acid biosynthesis, elongation (module M00083, complete in this genome)
Step 1: Acetyl-[acyl-carrier protein] + Malonyl-[acyl-carrier protein] => Acetoacetyl-[acp]. Acetyl-[acyl-carrier protein] + Malonyl-[acyl-carrier protein] <=> Acetoacetyl-[acp] + CO2 + Acyl-carrier protein (R04355, EC 2.3.1.179). Catalysed by 3-oxoacyl-[acyl-carrier-protein] synthase II: fabF (G7078_05420).
Step 2: Acetoacetyl-[acp] <=> (3R)-3-Hydroxybutanoyl-[acyl-carrier protein]. (3R)-3-Hydroxybutanoyl-[acyl-carrier protein] + NADP+ <=> Acetoacetyl-[acp] + NADPH + H+ (R04533, EC 1.1.1.100). Catalysed by 3-oxoacyl-[acyl-carrier protein] reductase: G7078_02690, fabG (G7078_08725).
Step 3: (3R)-3-Hydroxybutanoyl-[acyl-carrier protein] <=> But-2-enoyl-[acyl-carrier protein]. (3R)-3-Hydroxybutanoyl-[acyl-carrier protein] <=> But-2-enoyl-[acyl-carrier protein] + H2O (R04428, EC 4.2.1.59). Catalysed by 3-hydroxyacyl-[acyl-carrier-protein] dehydratase: fabZ (G7078_06770).
Step 4: But-2-enoyl-[acyl-carrier protein] <=> Butyryl-[acp]. Butyryl-[acp] + NAD+ <=> But-2-enoyl-[acyl-carrier protein] + NADH + H+ (R04429, EC 1.3.1.9). Catalysed by enoyl-[acyl-carrier protein] reductase I: fabI (G7078_03510); enoyl-[acyl-carrier protein] reductase II: G7078_10450. Alternatively: Butyryl-[acp] + NADP+ <=> But-2-enoyl-[acyl-carrier protein] + NADPH + H+ (R04430, EC 1.3.1.10). Catalysed by enoyl-[acyl-carrier protein] reductase I: fabI.
Step 5: Butyryl-[acp] + Malonyl-[acyl-carrier protein] => 3-Oxohexanoyl-[acp]. Butyryl-[acp] + Malonyl-[acyl-carrier protein] <=> 3-Oxohexanoyl-[acp] + CO2 + Acyl-carrier protein (R04952, EC 2.3.1.179). Catalysed by 3-oxoacyl-[acyl-carrier-protein] synthase II: fabF.
Step 6: 3-Oxohexanoyl-[acp] <=> (3R)-3-Hydroxyhexanoyl-[acyl-carrier protein]. (3R)-3-Hydroxyhexanoyl-[acyl-carrier protein] + NADP+ <=> 3-Oxohexanoyl-[acp] + NADPH + H+ (R04953, EC 1.1.1.100). Catalysed by 3-oxoacyl-[acyl-carrier protein] reductase: G7078_02690, fabG.
Step 7: (3R)-3-Hydroxyhexanoyl-[acyl-carrier protein] <=> trans-Hex-2-enoyl-[acp]. (3R)-3-Hydroxyhexanoyl-[acyl-carrier protein] <=> trans-Hex-2-enoyl-[acp] + H2O (R04954, EC 4.2.1.59). Catalysed by 3-hydroxyacyl-[acyl-carrier-protein] dehydratase: fabZ.
Step 8: trans-Hex-2-enoyl-[acp] <=> Hexanoyl-[acp]. Hexanoyl-[acp] + NAD+ <=> trans-Hex-2-enoyl-[acp] + NADH + H+ (R04955, EC 1.3.1.9). Catalysed by enoyl-[acyl-carrier protein] reductase I: fabI; enoyl-[acyl-carrier protein] reductase II: G7078_10450. Alternatively: Hexanoyl-[acp] + NADP+ <=> trans-Hex-2-enoyl-[acp] + NADPH + H+ (R04956, EC 1.3.1.10). Catalysed by enoyl-[acyl-carrier protein] reductase I: fabI.
Step 9: Hexanoyl-[acp] + Malonyl-[acyl-carrier protein] => 3-Oxooctanoyl-[acp]. Hexanoyl-[acp] + Malonyl-[acyl-carrier protein] <=> 3-Oxooctanoyl-[acp] + CO2 + Acyl-carrier protein (R04957, EC 2.3.1.179). Catalysed by 3-oxoacyl-[acyl-carrier-protein] synthase II: fabF.
Step 10: 3-Oxooctanoyl-[acp] <=> (3R)-3-Hydroxyoctanoyl-[acyl-carrier protein]. (3R)-3-Hydroxyoctanoyl-[acyl-carrier protein] + NADP+ <=> 3-Oxooctanoyl-[acp] + NADPH + H+ (R04536, EC 1.1.1.100). Catalysed by 3-oxoacyl-[acyl-carrier protein] reductase: G7078_02690, fabG.
Step 11: (3R)-3-Hydroxyoctanoyl-[acyl-carrier protein] <=> trans-Oct-2-enoyl-[acp]. (3R)-3-Hydroxyoctanoyl-[acyl-carrier protein] <=> trans-Oct-2-enoyl-[acp] + H2O (R04537, EC 4.2.1.59). Catalysed by 3-hydroxyacyl-[acyl-carrier-protein] dehydratase: fabZ.
Step 12: trans-Oct-2-enoyl-[acp] <=> Octanoyl-[acp]. Octanoyl-[acp] + NAD+ <=> trans-Oct-2-enoyl-[acp] + NADH + H+ (R04958, EC 1.3.1.9). Catalysed by enoyl-[acyl-carrier protein] reductase I: fabI; enoyl-[acyl-carrier protein] reductase II: G7078_10450. Alternatively: Octanoyl-[acp] + NADP+ <=> trans-Oct-2-enoyl-[acp] + NADPH + H+ (R04959, EC 1.3.1.10). Catalysed by enoyl-[acyl-carrier protein] reductase I: fabI.
Step 13: Octanoyl-[acp] + Malonyl-[acyl-carrier protein] => 3-Oxodecanoyl-[acp]. Octanoyl-[acp] + Malonyl-[acyl-carrier protein] <=> 3-Oxodecanoyl-[acp] + CO2 + Acyl-carrier protein (R04960, EC 2.3.1.179). Catalysed by 3-oxoacyl-[acyl-carrier-protein] synthase II: fabF.
Step 14: 3-Oxodecanoyl-[acp] <=> (3R)-3-Hydroxydecanoyl-[acyl-carrier protein]. (3R)-3-Hydroxydecanoyl-[acyl-carrier protein] + NADP+ <=> 3-Oxodecanoyl-[acp] + NADPH (R04534, EC 1.1.1.100). Catalysed by 3-oxoacyl-[acyl-carrier protein] reductase: G7078_02690, fabG.
Step 15: (3R)-3-Hydroxydecanoyl-[acyl-carrier protein] <=> trans-Dec-2-enoyl-[acp]. (3R)-3-Hydroxydecanoyl-[acyl-carrier protein] <=> trans-Dec-2-enoyl-[acp] + H2O (R04535, EC 4.2.1.59). Catalysed by 3-hydroxyacyl-[acyl-carrier-protein] dehydratase: fabZ.
Step 16: trans-Dec-2-enoyl-[acp] <=> Decanoyl-[acp]. Decanoyl-[acp] + NAD+ <=> trans-Dec-2-enoyl-[acp] + NADH + H+ (R04961, EC 1.3.1.9). Catalysed by enoyl-[acyl-carrier protein] reductase I: fabI; enoyl-[acyl-carrier protein] reductase II: G7078_10450. Alternatively: Decanoyl-[acp] + NADP+ <=> trans-Dec-2-enoyl-[acp] + NADPH + H+ (R04962, EC 1.3.1.10). Catalysed by enoyl-[acyl-carrier protein] reductase I: fabI.
Step 17: Decanoyl-[acp] + Malonyl-[acyl-carrier protein] => 3-Oxododecanoyl-[acp]. Decanoyl-[acp] + Malonyl-[acyl-carrier protein] <=> 3-Oxododecanoyl-[acp] + CO2 + Acyl-carrier protein (R04963, EC 2.3.1.179). Catalysed by 3-oxoacyl-[acyl-carrier-protein] synthase II: fabF.
Step 18: 3-Oxododecanoyl-[acp] <=> (3R)-3-Hydroxydodecanoyl-[acyl-carrier protein]. (3R)-3-Hydroxydodecanoyl-[acyl-carrier protein] + NADP+ <=> 3-Oxododecanoyl-[acp] + NADPH + H+ (R04964, EC 1.1.1.100). Catalysed by 3-oxoacyl-[acyl-carrier protein] reductase: G7078_02690, fabG.
Step 19: (3R)-3-Hydroxydodecanoyl-[acyl-carrier protein] <=> trans-Dodec-2-enoyl-[acp]. (3R)-3-Hydroxydodecanoyl-[acyl-carrier protein] <=> trans-Dodec-2-enoyl-[acp] + H2O (R04965, EC 4.2.1.59). Catalysed by 3-hydroxyacyl-[acyl-carrier-protein] dehydratase: fabZ.
Step 20: trans-Dodec-2-enoyl-[acp] <=> Dodecanoyl-[acyl-carrier protein]. Dodecanoyl-[acyl-carrier protein] + NAD+ <=> trans-Dodec-2-enoyl-[acp] + NADH + H+ (R04724, EC 1.3.1.9). Catalysed by enoyl-[acyl-carrier protein] reductase I: fabI; enoyl-[acyl-carrier protein] reductase II: G7078_10450. Alternatively: Dodecanoyl-[acyl-carrier protein] + NADP+ <=> trans-Dodec-2-enoyl-[acp] + NADPH + H+ (R04725, EC 1.3.1.10). Catalysed by enoyl-[acyl-carrier protein] reductase I: fabI.
Step 21: Dodecanoyl-[acyl-carrier protein] + Malonyl-[acyl-carrier protein] => 3-Oxotetradecanoyl-[acp]. Dodecanoyl-[acyl-carrier protein] + Malonyl-[acyl-carrier protein] <=> 3-Oxotetradecanoyl-[acp] + CO2 + Acyl-carrier protein (R04726, EC 2.3.1.179). Catalysed by 3-oxoacyl-[acyl-carrier-protein] synthase II: fabF.
Step 22: 3-Oxotetradecanoyl-[acp] <=> (3R)-3-Hydroxytetradecanoyl-[acyl-carrier protein]. (3R)-3-Hydroxytetradecanoyl-[acyl-carrier protein] + NADP+ <=> 3-Oxotetradecanoyl-[acp] + NADPH + H+ (R04566, EC 1.1.1.100). Catalysed by 3-oxoacyl-[acyl-carrier protein] reductase: G7078_02690, fabG.
Step 23: (3R)-3-Hydroxytetradecanoyl-[acyl-carrier protein] <=> trans-Tetradec-2-enoyl-[acp]. (3R)-3-Hydroxytetradecanoyl-[acyl-carrier protein] <=> trans-Tetradec-2-enoyl-[acp] + H2O (R04568, EC 4.2.1.59). Catalysed by 3-hydroxyacyl-[acyl-carrier-protein] dehydratase: fabZ.
Step 24: trans-Tetradec-2-enoyl-[acp] <=> Tetradecanoyl-[acp]. Tetradecanoyl-[acp] + NAD+ <=> trans-Tetradec-2-enoyl-[acp] + NADH + H+ (R04966, EC 1.3.1.9). Catalysed by enoyl-[acyl-carrier protein] reductase I: fabI; enoyl-[acyl-carrier protein] reductase II: G7078_10450. Alternatively: Tetradecanoyl-[acp] + NADP+ <=> trans-Tetradec-2-enoyl-[acp] + NADPH + H+ (R04967, EC 1.3.1.10). Catalysed by enoyl-[acyl-carrier protein] reductase I: fabI.
Step 25: Tetradecanoyl-[acp] + Malonyl-[acyl-carrier protein] => 3-Oxohexadecanoyl-[acp]. Tetradecanoyl-[acp] + Malonyl-[acyl-carrier protein] <=> 3-Oxohexadecanoyl-[acp] + CO2 + Acyl-carrier protein (R04968, EC 2.3.1.179). Catalysed by 3-oxoacyl-[acyl-carrier-protein] synthase II: fabF.
Step 26: 3-Oxohexadecanoyl-[acp] <=> (3R)-3-Hydroxypalmitoyl-[acyl-carrier protein]. (3R)-3-Hydroxypalmitoyl-[acyl-carrier protein] + NADP+ <=> 3-Oxohexadecanoyl-[acp] + NADPH + H+ (R04543, EC 1.1.1.100). Catalysed by 3-oxoacyl-[acyl-carrier protein] reductase: G7078_02690, fabG.
Step 27: (3R)-3-Hydroxypalmitoyl-[acyl-carrier protein] <=> trans-Hexadec-2-enoyl-[acp]. (3R)-3-Hydroxypalmitoyl-[acyl-carrier protein] <=> trans-Hexadec-2-enoyl-[acp] + H2O (R04544, EC 4.2.1.59). Catalysed by 3-hydroxyacyl-[acyl-carrier-protein] dehydratase: fabZ.
Step 28: trans-Hexadec-2-enoyl-[acp] <=> Hexadecanoyl-[acp]. Hexadecanoyl-[acp] + NAD+ <=> trans-Hexadec-2-enoyl-[acp] + NADH + H+ (R04969, EC 1.3.1.9). Catalysed by enoyl-[acyl-carrier protein] reductase I: fabI; enoyl-[acyl-carrier protein] reductase II: G7078_10450. Alternatively: Hexadecanoyl-[acp] + NADP+ <=> trans-Hexadec-2-enoyl-[acp] + NADPH + H+ (R04970, EC 1.3.1.10). Catalysed by enoyl-[acyl-carrier protein] reductase I: fabI.

## Fatty acid biosynthesis, initiation (module M00082, complete in this genome)
Step 1: Acetyl-CoA <=> Malonyl-CoA. ATP + Acetyl-CoA + HCO3- <=> ADP + Orthophosphate + Malonyl-CoA (R00742, EC 6.4.1.2). Catalysed by acetyl-CoA carboxylase, biotin carboxylase subunit: accC (G7078_09360); acetyl-CoA carboxylase carboxyl transferase subunit alpha: G7078_08615; acetyl-CoA carboxylase carboxyl transferase subunit beta: G7078_05540; acetyl-CoA carboxylase biotin carboxyl carrier protein: accB (G7078_09355).
Step 2: Malonyl-CoA => Malonyl-[acyl-carrier protein]. Malonyl-CoA + Acyl-carrier protein <=> CoA + Malonyl-[acyl-carrier protein] (R01626, EC 2.3.1.39). Catalysed by [acyl-carrier-protein] S-malonyltransferase: fabD (G7078_08730).
Step 3: From the substrate of step 1: Acetyl-CoA => Acetyl-[acyl-carrier protein]. Reaction R01624. No gene is listed for this step.
Step 4: Acetyl-[acyl-carrier protein] + Malonyl-[acyl-carrier protein] => Acetoacetyl-[acp]. Reaction R04355 (fabF), as in step 1 of module M00083.
Alternative to steps 3-4: Acetyl-CoA + Malonyl-[acyl-carrier protein] => Acetoacetyl-[acp]. Acetyl-CoA + Malonyl-[acyl-carrier protein] <=> Acetoacetyl-[acp] + CoA + CO2 (R10707, EC 2.3.1.180). Catalysed by 3-oxoacyl-[acyl-carrier-protein] synthase III: G7078_03135.

## Further reactions
Hexadecanoic acid => Palmitoyl-CoA. ATP + Hexadecanoic acid + CoA <=> AMP + Palmitoyl-CoA + Diphosphate (R01280, EC 6.2.1.3). Catalysed by long-chain-fatty-acid---CoA ligase: G7078_01945.
Acyl-[acyl-carrier protein] + Malonyl-[acyl-carrier protein] => 3-Oxoacyl-[acyl-carrier protein]. Acyl-[acyl-carrier protein] + Malonyl-[acyl-carrier protein] <=> 3-Oxoacyl-[acyl-carrier protein] + CO2 + Acyl-carrier protein (R02768, EC 2.3.1.179). Catalysed by 3-oxoacyl-[acyl-carrier-protein] synthase II: fabF.
3-Oxoacyl-[acyl-carrier protein] <=> (3R)-3-Hydroxyacyl-[acyl-carrier protein]. (3R)-3-Hydroxyacyl-[acyl-carrier protein] + NADP+ <=> 3-Oxoacyl-[acyl-carrier protein] + NADPH + H+ (R02767, EC 1.1.1.100). Catalysed by 3-oxoacyl-[acyl-carrier protein] reductase: G7078_02690, fabG.
(3R)-3-Hydroxyacyl-[acyl-carrier protein] <=> trans-2,3-Dehydroacyl-[acyl-carrier protein]. (3R)-3-Hydroxyacyl-[acyl-carrier protein] <=> trans-2,3-Dehydroacyl-[acyl-carrier protein] + H2O (R10208, EC 4.2.1.59). Catalysed by 3-hydroxyacyl-[acyl-carrier-protein] dehydratase: fabZ.
trans-2,3-Dehydroacyl-[acyl-carrier protein] <=> Acyl-[acyl-carrier protein]. Acyl-[acyl-carrier protein] + NAD+ <=> trans-2,3-Dehydroacyl-[acyl-carrier protein] + NADH + H+ (R01403, EC 1.3.1.9). Catalysed by enoyl-[acyl-carrier protein] reductase I: fabI; enoyl-[acyl-carrier protein] reductase II: G7078_10450.
trans-2,3-Dehydroacyl-[acyl-carrier protein] <=> Acyl-[acyl-carrier protein]. Acyl-[acyl-carrier protein] + NADP+ <=> trans-2,3-Dehydroacyl-[acyl-carrier protein] + NADPH + H+ (R01404, EC 1.3.1.10). Catalysed by enoyl-[acyl-carrier protein] reductase I: fabI.
Hexadecanoyl-[acp] + Malonyl-[acyl-carrier protein] => 3-Oxostearoyl-[acp]. Hexadecanoyl-[acp] + Malonyl-[acyl-carrier protein] <=> 3-Oxostearoyl-[acp] + Acyl-carrier protein + CO2 (R07762, EC 2.3.1.179). Catalysed by 3-oxoacyl-[acyl-carrier-protein] synthase II: fabF.
3-Oxostearoyl-[acp] <=> (3R)-3-Hydroxyoctadecanoyl-[acyl-carrier protein]. 3-Oxostearoyl-[acp] + NADPH + H+ <=> (3R)-3-Hydroxyoctadecanoyl-[acyl-carrier protein] + NADP+ (R07763, EC 1.1.1.100). Catalysed by 3-oxoacyl-[acyl-carrier protein] reductase: G7078_02690, fabG.
(3R)-3-Hydroxyoctadecanoyl-[acyl-carrier protein] <=> (2E)-Octadecenoyl-[acp]. (3R)-3-Hydroxyoctadecanoyl-[acyl-carrier protein] <=> (2E)-Octadecenoyl-[acp] + H2O (R07764, EC 2.3.1.-, 4.2.1.-). Catalysed by 3-hydroxyacyl-[acyl-carrier-protein] dehydratase: fabZ.
(2E)-Octadecenoyl-[acp] <=> Octadecanoyl-[acyl-carrier protein]. (2E)-Octadecenoyl-[acp] + NADH + H+ <=> Octadecanoyl-[acyl-carrier protein] + NAD+ (R07765, EC 1.3.1.9). Catalysed by enoyl-[acyl-carrier protein] reductase I: fabI; enoyl-[acyl-carrier protein] reductase II: G7078_10450.
Long-chain fatty acid => Long-chain acyl-CoA. ATP + Long-chain fatty acid + CoA <=> AMP + Diphosphate + Long-chain acyl-CoA (R00390, EC 6.2.1.3). Catalysed by long-chain-fatty-acid---CoA ligase: G7078_01945.

## Other genes on the map
G7078_00840: acyl carrier protein [K02078]
G7078_05415: acyl carrier protein [K02078]

## Modules complete in this genome
beta-Oxidation, acyl-CoA synthesis (M00086)
Fatty acid biosynthesis, initiation (M00082)
Fatty acid biosynthesis, elongation (M00083)
